A KEGG organism pathway
Organism: Amborella trichopoda (Eukaryotes > Plants > Basal angiosperms > Amborella family)
Genes are placed on KEGG's reference pathway by orthology. The organism may not use every step.

## Reactions
- 2-Oxo-3-hydroxy-4-phosphobutanoate <=> O-Phospho-4-hydroxy-L-threonine. O-Phospho-4-hydroxy-L-threonine + 2-Oxoglutarate <=> 2-Oxo-3-hydroxy-4-phosphobutanoate + L-Glutamate (R05085, EC 2.6.1.52). Catalysed by phosphoserine aminotransferase: 18428557.
- Pyridoxine phosphate => Pyridoxal phosphate. Pyridoxine phosphate + Oxygen <=> Hydrogen peroxide + Pyridoxal phosphate (R00278, EC 1.4.3.5). Catalysed by pyridoxamine 5'-phosphate oxidase: 18447712; pyridoxal 5'-phosphate synthase / NAD(P)H-hydrate epimerase: 18431048.
- D-Ribose 5-phosphate + D-Glyceraldehyde 3-phosphate + L-Glutamine => Pyridoxal phosphate. D-Ribose 5-phosphate + D-Glyceraldehyde 3-phosphate + L-Glutamine <=> Pyridoxal phosphate + L-Glutamate + 3 H2O + Orthophosphate (R10089, EC 4.3.3.6). Catalysed by pyridoxal 5'-phosphate synthase pdxS subunit: 18437385; pyridoxal 5'-phosphate synthase pdxT subunit: PDX2 (18444244).
- O-Phospho-4-hydroxy-L-threonine => 4-Hydroxy-L-threonine. O-Phospho-4-hydroxy-L-threonine + H2O <=> 4-Hydroxy-L-threonine + Orthophosphate (R05086, EC 4.2.3.1). Catalysed by threonine synthase: 18432999.
- Pyridoxine <=> Pyridoxal. Pyridoxine + NADP+ <=> Pyridoxal + NADPH + H+ (R01708, EC 1.1.1.65). Catalysed by pyridoxine 4-dehydrogenase: PLR1 (18438919).
- Pyridoxal => Pyridoxal phosphate. ATP + Pyridoxal <=> ADP + Pyridoxal phosphate (R00174, EC 2.7.1.35). Catalysed by pyridoxine kinase: SOS4 (18435169).
- Pyridoxal phosphate => Pyridoxal. Pyridoxal phosphate + H2O <=> Pyridoxal + Orthophosphate (R00173, EC 3.1.3.74). Catalysed by pyridoxal phosphate phosphatase PHOSPHO2: 18443768, 18443769.
- Pyridoxine <=> Pyridoxal. Pyridoxine + Oxygen <=> Pyridoxal + Hydrogen peroxide (R01711, EC 1.4.3.5). Catalysed by pyridoxamine 5'-phosphate oxidase: 18447712; pyridoxal 5'-phosphate synthase / NAD(P)H-hydrate epimerase: 18431048.
- Pyridoxine => Pyridoxine phosphate. ATP + Pyridoxine <=> ADP + Pyridoxine phosphate (R01909, EC 2.7.1.35). Catalysed by pyridoxine kinase: SOS4.
- Pyridoxine phosphate => Pyridoxine. Pyridoxine + Orthophosphate <=> Pyridoxine phosphate + H2O (R01911, EC 3.1.3.74). Catalysed by pyridoxal phosphate phosphatase PHOSPHO2: 18443768, 18443769.
- Pyridoxamine phosphate => Pyridoxal phosphate. Pyridoxamine phosphate + H2O + Oxygen <=> Pyridoxal phosphate + Ammonia + Hydrogen peroxide (R00277, EC 1.4.3.5). Catalysed by pyridoxamine 5'-phosphate oxidase: 18447712; pyridoxal 5'-phosphate synthase / NAD(P)H-hydrate epimerase: 18431048.
- Pyridoxamine <=> Pyridoxal. Pyridoxamine + H2O + Oxygen <=> Pyridoxal + Ammonia + Hydrogen peroxide (R01710, EC 1.4.3.5). Catalysed by pyridoxamine 5'-phosphate oxidase: 18447712; pyridoxal 5'-phosphate synthase / NAD(P)H-hydrate epimerase: 18431048.
- Pyridoxamine => Pyridoxamine phosphate. ATP + Pyridoxamine <=> ADP + Pyridoxamine phosphate (R02493, EC 2.7.1.35). Catalysed by pyridoxine kinase: SOS4.
- Pyridoxamine phosphate => Pyridoxamine. Pyridoxamine + Orthophosphate <=> Pyridoxamine phosphate + H2O (R02494, EC 3.1.3.74). Catalysed by pyridoxal phosphate phosphatase PHOSPHO2: 18443768, 18443769.

## Compounds on the reference map, across all species
Pyridoxal phosphate; L-Glutamine; D-Ribose 5-phosphate; D-Glyceraldehyde 3-phosphate; Succinate semialdehyde; Pyridoxal; Glycolaldehyde; D-Erythrose 4-phosphate; Pyridoxine; Pyridoxamine; Pyridoxine phosphate; Pyridoxamine phosphate; 4-Pyridoxate; 4-Pyridoxolactone; 2-(Acetamidomethylene)succinate; 3-Hydroxy-2-methylpyridine-5-carboxylate; 4-Phospho-D-erythronate; 2-(Hydroxymethyl)-4-oxobutanoate; 3-Hydroxy-2-methylpyridine-4,5-dicarboxylate; 2-(Hydroxymethyl)-3-(acetamidomethylene)succinate; 3-Hydroxy-4-hydroxymethyl-2-methylpyridine-5-carboxylate; 2-Methyl-3-hydroxy-5-formylpyridine-4-carboxylate; Isopyridoxal; 5-Pyridoxolactone; 2-Oxo-3-hydroxy-4-phosphobutanoate; O-Phospho-4-hydroxy-L-threonine; 4-Hydroxy-L-threonine; 2-Amino-3-oxo-4-phosphonooxybutyrate; 3-Amino-2-oxopropyl phosphate

This pathway is Vitamin B6 metabolism - Amborella trichopoda.
KEGG pathway atr00750
Class: Metabolism > Metabolism of cofactors and vitamins

## Modules complete in this genome
- Pyridoxal phosphate biosynthesis, R5P + glyceraldehyde-3P + glutamine => pyridoxal-P (M00916)

## Related pathways
- Glycolysis / Gluconeogenesis; Pentose phosphate pathway; Glyoxylate and dicarboxylate metabolism; Butanoate metabolism; Thiamine metabolism
